A KEGG organism pathway
Organism: Neptunomonas concharum (Prokaryotes > Bacteria > other Gammaproteobacteria > Neptunomonas)
Derived from the reference map by orthology, which does not show that the pathway is active here.

## Reactions
- Trinitrotoluene => 4-Hydroxylamino-2,6-dinitrotoluene. Trinitrotoluene + 2 NADPH + 2 H+ <=> 4-Hydroxylamino-2,6-dinitrotoluene + 2 NADP+ + H2O (R08014, EC 1.-.-.-). Catalysed by N-ethylmaleimide reductase: F0U83_09380.
- 2,4-Diamino-6-nitrotoluene <=> 2,4-Diamino-6-hydroxylaminotoluene (R08034, EC 1.12.99.6). Catalysed by hydrogenase large subunit: F0U83_07095; hydrogenase small subunit: F0U83_07090; uptake hydrogenase small subunit: F0U83_05750; uptake hydrogenase large subunit: F0U83_05755.
- Trinitrotoluene => 4-Hydroxylamino-2,6-dinitrotoluene. Trinitrotoluene + 2 NADH + 2 H+ <=> 4-Hydroxylamino-2,6-dinitrotoluene + 2 NAD+ + H2O (R08017, EC 1.-.-.-). Catalysed by N-ethylmaleimide reductase: F0U83_09380.
- Trinitrotoluene => 2-Hydroxylamino-4,6-dinitrotoluene. Trinitrotoluene + 2 NADH + 2 H+ <=> 2-Hydroxylamino-4,6-dinitrotoluene + 2 NAD+ + H2O (R08042, EC 1.-.-.-). Catalysed by N-ethylmaleimide reductase: F0U83_09380.

This pathway is Nitrotoluene degradation - Neptunomonas concharum.
KEGG pathway ncu00633
Class: Metabolism > Xenobiotics biodegradation and metabolism
